# Nitrogen metabolism - Leishmania major
KEGG pathway lma00910
Organism: Leishmania major (Eukaryotes > Protists > Euglenozoa > Kinetoplasts)
Derived from the reference map by orthology, which does not show that the pathway is active here.
Class: Metabolism > Energy metabolism

The biological process of the nitrogen cycle is a complex interplay among many microorganisms catalyzing different reactions, where nitrogen is found in various oxidation states ranging from +5 in nitrate to -3 in ammonia. The core nitrogen cycle involves four reduction pathways and two oxidation pathways. Nitrogen fixation is the process of reducing atmospheric molecular nitrogen to ammonia, a biologically useful reduced form incorporated into amino acids and other vital compounds. The ability of fixing atmospheric nitrogen by the nitrogenase enzyme complex is present in restricted prokaryotes (diazotrophs). The other reduction pathways are assimilatory nitrate reduction and dissimilatory nitrate reduction both for conversion to ammonia, and denitrification. Denitrification is a respiration in which nitrate or nitrite is reduced as a terminal electron acceptor under low oxygen or anoxic conditions, producing gaseous nitrogen compounds (N2, NO and N2O) to the atmosphere. The two oxidation pathways are nitrification and anaerobic ammonium oxidation (anammox). Nitrification is the oxidation of ammonia (NH3) with oxygen into nitrite followed by the oxidation of nitrite into nitrate. The first step is performed by ammonia-oxidizing microorganisms (e.g., Nitrosomonas and Nitrosococcus) and the second step by nitrite-oxidizing microorganisms (e.g., Nitrobacter). Anammox is a biochemical process of oxidizing ammonium (NH4+) into dinitrogen gas (N2) using nitrite as an electron acceptor. It occurs in the anammoxosome, a membrane bound compartment inside the cytoplasm, of anammox bacteria (e.g., Planctomycetes).

Reactions
- Ammonia => L-Glutamine. ATP + L-Glutamate + Ammonia <=> ADP + Orthophosphate + L-Glutamine (R00253, EC 6.3.1.2). Catalysed by glutamine synthetase: LMJF_06_0370.
- L-Glutamate <=> Ammonia. L-Glutamate + NAD+ + H2O <=> 2-Oxoglutarate + Ammonia + NADH + H+ (R00243, EC 1.4.1.2). Catalysed by glutamate dehydrogenase: GDH (LMJF_15_1010).
- L-Glutamate <=> Ammonia. L-Glutamate + NADP+ + H2O <=> 2-Oxoglutarate + Ammonia + NADPH + H+ (R00248, EC 1.4.1.4). Catalysed by glutamate dehydrogenase (NADP+): LMJF_28_2910.
- CO2 => HCO3-. HCO3- + H+ <=> CO2 + H2O (R10092, EC 4.2.1.1). Catalysed by carbonic anhydrase: LMJF_06_0610.

Compounds on the reference map, across all species
Oxygen; CO2; Ammonia; L-Glutamate; Formate; L-Glutamine; Nitrite; Carbamoyl phosphate; Hydroxylamine; Nitrate; HCO3-; Formamide; Nitric oxide; Nitrogen; Nitrile; Nitrous oxide; Cyanate; Carbamate; Hydrazine; Nitroalkane

Related pathways
- Arginine biosynthesis; Alanine, aspartate and glutamate metabolism; Cyanoamino acid metabolism; Glyoxylate and dicarboxylate metabolism
